Carbohydrate-active enzymes of one genome, by CAZy family (locus or protein name [GenBank protein]).
Glycoside Hydrolases (GH) in 27 proteins; GlycosylTransferases (GT) in 66 proteins; Polysaccharide Lyases (PL) in 1 proteins; Carbohydrate Esterases (CE) in 3 proteins; Carbohydrate-Binding Modules (CBM) in 4 proteins

GH5 (2): A0U90_02750 [AOX19390.1]; A0U90_06745 [AOX21253.1]
GH13 (2): A0U90_12010 [AOX20882.1]; A0U90_00015 [AOX18952.1]
GH15 (2): A0U90_13005 [AOX21046.1]; A0U90_12870 [AOX21023.1]
GH23 (5): A0U90_08340 (fragment) [AOX20302.1]; A0U90_05505 [AOX21225.1]; A0U90_08890 [AOX20397.1]; A0U90_09405 [AOX20481.1]; A0U90_08330 (fragment) [AOX20300.1]
GH32 (1): A0U90_12015 [AOX20883.1]
GH37 (1): A0U90_11095 [AOX20736.1]
GH39 (1): A0U90_05680 [AOX19854.1]
GH66 (1): A0U90_10470 [AOX20646.1]
GH68 (1): A0U90_10610 (fragment) [AOX21367.1]
GH102 (1): A0U90_02470 [AOX19341.1]
GH103 (1): A0U90_04940 [AOX21210.1]
GH176 (1): A0U90_00300 [AOX21068.1]
GH186 (1): A0U90_11710 [AOX20831.1]
GH188 (1): A0U90_03650 [AOX19535.1]
GHnc (3): A0U90_08445 [AOX20322.1]; A0U90_05325 [AOX19801.1]; A0U90_13800 [AOX21587.1]
GT2 (14): A0U90_03575 [AOX19527.1]; A0U90_11215 [AOX20756.1]; A0U90_03700 [AOX19541.1]; A0U90_04370 [AOX19643.1]; A0U90_11950 [AOX21407.1]; A0U90_01070 [AOX21092.1]; A0U90_03845 [AOX19557.1]; A0U90_06740 [AOX20040.1]; A0U90_11715 [AOX20832.1]; A0U90_06735 [AOX21252.1]; A0U90_00645 [AOX19051.1]; A0U90_00540 [AOX19037.1]; A0U90_06765 [AOX20044.1]; A0U90_09020 [AOX20418.1]
GT2+GT2 (2): A0U90_01060 [AOX19112.1]; A0U90_12405 [AOX20949.1]
GT2+GT4 (1): A0U90_08640 [AOX20352.1]
GT2+GTnc (3): A0U90_00465 [AOX19026.1]; A0U90_01440 [AOX19171.1]; A0U90_01065 [AOX19113.1]
GT4 (22): A0U90_02905 [AOX19413.1]; A0U90_06760 [AOX20043.1]; A0U90_01280 [AOX21099.1]; A0U90_03585 [AOX19529.1]; A0U90_02935 [AOX19417.1]; A0U90_09530 [AOX20500.1]; A0U90_01435 [AOX19170.1]; A0U90_02990 [AOX19427.1]; A0U90_09330 [AOX20469.1]; A0U90_01050 [AOX19110.1]; A0U90_08630 [AOX20351.1]; A0U90_01045 [AOX19109.1]; A0U90_01080 [AOX19115.1]; A0U90_02930 [AOX19416.1]; A0U90_12710 [AOX20999.1]; A0U90_10375 [AOX20630.1]; A0U90_06725 [AOX20038.1]; A0U90_01075 [AOX19114.1]; A0U90_01030 [AOX19106.1]; A0U90_06810 [AOX20051.1]; A0U90_07210 [AOX20109.1]; A0U90_09025 [AOX20419.1]
GT4+GT2 (1): A0U90_05860 (fragment) [AOX21236.1]
GT4+GT4 (1): A0U90_10815 [AOX20693.1]
GT5 (1): A0U90_00030 [AOX18955.1]
GT9 (2): A0U90_02985 [AOX19426.1]; A0U90_10335 [AOX20625.1]
GT14 (1): A0U90_05390 [AOX19812.1]
GT19 (1): A0U90_07365 [AOX20135.1]
GT20 (1): A0U90_10840 [AOX20697.1]
GT21 (1): A0U90_09425 [AOX21324.1]
GT26 (1): A0U90_06800 [AOX20049.1]
GT28 (1): A0U90_04220 [AOX19618.1]
GT51 (1): A0U90_09810 [AOX21335.1]
GT70 (1): A0U90_06755 [AOX20042.1]
GT107 (1): A0U90_02895 [AOX19412.1]
GT119 (2): A0U90_07645 [AOX20185.1]; A0U90_04225 [AOX19619.1]
GTnc (3): A0U90_03580 [AOX19528.1]; A0U90_12400 [AOX20948.1]; A0U90_08675 [AOX20358.1]
PL7 (1): A0U90_09865 [AOX20553.1]
CE4 (1): A0U90_02810 [AOX19400.1]
CE9 (1): A0U90_00255 (fragment) [AOX18994.1]
CE11 (1): A0U90_04185 [AOX19612.1]
CBM48+GH13 (3): A0U90_00020 [AOX18953.1]; A0U90_00035 [AOX18956.1]; A0U90_00025 [AOX18954.1]
CBM50 (1): A0U90_01930 [AOX19253.1]

The entry described above is Kozakia baliensis NBRC 16680.